Acetyl-CoA biosynthesis in Engelhardtia mirabilis

Class: Metabolic intermediate biosynthesis. Proteins placed by automatic annotation (unreviewed entries).

Sub-pathway: acetyl-CoA from acetate
Step 1 of 2: acetate kinase (EC 2.7.2.1). Genes: pduW (Pla133_03300, A0A518BE69)
  acetate + ATP = acetyl phosphate + ADP [RHEA:11352]
